Gluconeogenesis in Flavobacterium indicum GPTSA100-9 = DSM 17447

Class: Carbohydrate biosynthesis. Proteins placed by automatic annotation (unreviewed entries).

Member: fructose-bisphosphatase (EC 3.1.3.11). Genes: fbp (KQS_12135, H8XRA1)
  beta-D-fructose 1,6-bisphosphate + H2O = beta-D-fructose 6-phosphate + phosphate [RHEA:11064]
Member: glucose-6-phosphate isomerase (EC 5.3.1.9). Genes: pgi (KQS_13635, H8XS40)
  alpha-D-glucose 6-phosphate = beta-D-fructose 6-phosphate [RHEA:11816]
Member: triose-phosphate isomerase (EC 5.3.1.1). Genes: tpiA (KQS_04050, H8XTJ3)
  D-glyceraldehyde 3-phosphate = dihydroxyacetone phosphate [RHEA:18585]
Member: phosphoenolpyruvate carboxykinase (ATP) (EC 4.1.1.49). Genes: pckA (KQS_13200, H8XRV3)
  oxaloacetate + ATP = phosphoenolpyruvate + ADP + CO2 [RHEA:18617]
